Entner-Doudoroff pathway in Ectopseudomonas toyotomiensis

Class: Carbohydrate metabolism. Proteins placed by automatic annotation (unreviewed entries).

Member: phosphogluconate dehydratase (EC 4.2.1.12). Genes: edd (SAMN05216177_101300, A0A1I5MS02)
  6-phospho-D-gluconate = 2-dehydro-3-deoxy-6-phospho-D-gluconate + H2O [RHEA:17277]
